23S rRNA modification in Halodesulfurarchaeum formicicum HTSR1

Genome GCF_001767315.1 (Euryarchaeota); 1 of 12 orthologous groups present.

- RlmE, 23S rRNA U2552 (ribose-2'-O)-methylase RlmE/FtsJ (COG0293; EC 2.1.1.166): HTSR_RS09755 (WP_070365794.1, 254 aa)
Not found in this genome: RlmF (COG3129), RlmH (COG1576), RlmJ (COG2961), RlmK (COG1092), RlmL (COG0116), RlmM (COG2933), RlmN (COG0820), RlhA (COG0826), RluA (COG0564), MrnC (COG1939), YhaM (COG3481)
